LPS lipid A biosynthesis in Parvibacter caecicola

Class: Bacterial outer membrane biogenesis. Proteins placed by automatic annotation (unreviewed entries).

Member: glucosamine-1-phosphate N-acetyltransferase (EC 2.3.1.157); UDP-N-acetylglucosamine diphosphorylase (EC 2.7.7.23). Genes: glmU (E5982_05785, A0A4T9TE32)
  alpha-D-glucosamine 1-phosphate + acetyl-CoA = N-acetyl-alpha-D-glucosamine 1-phosphate + CoA + H(+) [RHEA:13725]
  N-acetyl-alpha-D-glucosamine 1-phosphate + UTP + H(+) = UDP-N-acetyl-alpha-D-glucosamine + diphosphate [RHEA:13509]
